Exopolysaccharide biosynthesis - Dictyoglomus turgidum
KEGG pathway dtu00543
Organism: Dictyoglomus turgidum (Prokaryotes > Bacteria > Dictyoglomota > Dictyoglomus)
Projected from a reference pathway through KEGG orthologs, so not all of it need apply to this organism.
Only part of this genome's gene assignments is listed here.
Class: Metabolism > Glycan biosynthesis and metabolism

## Genes
- Dtur_1260: serine O-acetyltransferase [K00640; EC 2.3.1.30]
